Organism: Musa acuminata
Source: MapMan bin assignment (PLAZA 5.0)

Genes assigned to this bin (1):
- Ma01_g19850

MapMan bin: DNA damage response > DNA damage sensing and signalling > DNA damage checkpoint activation > ATR-ATRIP DNA damage sensor complex > kinase component ATR
Identifier: 14.1.3.1.1
Parent bin: DNA damage response > DNA damage sensing and signalling > DNA damage checkpoint activation > ATR-ATRIP DNA damage sensor complex
